Glutathione metabolism - Eubacterium maltosivorans
KEGG pathway emt00480
Organism: Eubacterium maltosivorans (Prokaryotes > Bacteria > Clostridia > Eubacterium)
The steps and any description are KEGG's general ones. This genome's genes are matched to them by orthology.
Class: Metabolism > Metabolism of other amino acids

[Reactions]
  L-Glutamate => gamma-L-Glutamyl-L-cysteine. ATP + L-Glutamate + L-Cysteine <=> ADP + Orthophosphate + gamma-L-Glutamyl-L-cysteine (R00894, EC 6.3.2.2). Catalysed by glutamate---cysteine ligase: CPZ25_015920.
  Glutathione => Glutathione disulfide. Hydrogen peroxide + 2 Glutathione <=> Glutathione disulfide + 2 H2O (R00274, EC 1.11.1.9). Catalysed by glutathione peroxidase: CPZ25_017440.
  Cys-Gly => Glycine + L-Cysteine. Cys-Gly + H2O <=> L-Cysteine + Glycine (R00899, EC 3.4.13.-). Catalysed by dipeptidase D: CPZ25_007975.
  R-S-Cysteinylglycine => S-Substituted L-cysteine + Glycine. R-S-Cysteinylglycine + H2O <=> S-Substituted L-cysteine + Glycine (R04951, EC 3.4.13.-). Catalysed by dipeptidase D: CPZ25_007975.

[Compounds on the reference map, across all species]
NADPH; NADP+; Acetyl-CoA; L-Glutamate; Glycine; Glutathione; Ascorbate; L-Ornithine; L-Cysteine; Glutathione disulfide; Putrescine; L-Amino acid; Spermidine; gamma-L-Glutamyl-L-cysteine; Spermine; RX; Cys-Gly; Cadaverine; 5-Oxoproline; Trypanothione; R-S-Glutathione; Trypanothione disulfide; Bis-gamma-glutamylcystine; (5-L-Glutamyl)-L-amino acid; Dehydroascorbate; S-Substituted L-cysteine; S-Substituted N-acetyl-L-cysteine; R-S-Cysteinylglycine; Glutathionylspermidine; Glutathionylspermine; Bis(glutathionyl)spermine; Bis(glutathionyl)spermine disulfide; Aminopropylcadaverine; Glutathionylaminopropylcadaverine; Homotrypanothione; Homotrypanothione disulfide; Tryparedoxin; Tryparedoxin disulfide

[Related pathways]
  Arginine biosynthesis; Alanine, aspartate and glutamate metabolism; Cysteine and methionine metabolism; Taurine and hypotaurine metabolism; Cyanoamino acid metabolism
